Organism: Desulfallas thermosapovorans DSM 6562. Proteins placed by automatic annotation (unreviewed entries).

Sub-pathway: L-methionine from S-methyl-5-thio-alpha-D-ribose 1-phosphate
Step 1 of 6: S-methyl-5-thioribose-1-phosphate isomerase (EC 5.3.1.23). Genes: mtnA (LX24_00623, A0A5S4ZWM5)
  5-(methylsulfanyl)-alpha-D-ribose 1-phosphate = 5-(methylsulfanyl)-D-ribulose 1-phosphate [RHEA:19989]

Pathway: L-methionine biosynthesis via salvage pathway (amino-acid biosynthesis) in Desulfallas thermosapovorans DSM 6562.
